A KEGG organism pathway
Organism: Symphalangus syndactylus (siamang) (Eukaryotes > Animals > Mammals > Primates)
Derived from the reference map by orthology, which does not show that the pathway is active here.

[Reactions]
Malonyl-[acp] methyl ester => 3-Ketoglutaryl-[acp] methyl ester. Malonyl-[acp] methyl ester + Malonyl-[acyl-carrier protein] <=> 3-Ketoglutaryl-[acp] methyl ester + CO2 + Acyl-carrier protein (R10115, EC 2.3.1.179). Catalysed by 3-oxoacyl-[acyl-carrier-protein] synthase II: OXSM (129486118).
Glutaryl-[acp] methyl ester => 3-Ketopimeloyl-[acp] methyl ester. Glutaryl-[acp] methyl ester + Malonyl-[acyl-carrier protein] <=> 3-Ketopimeloyl-[acp] methyl ester + CO2 + Acyl-carrier protein (R10119, EC 2.3.1.179). Catalysed by 3-oxoacyl-[acyl-carrier-protein] synthase II: OXSM.
Biotin => Biotinyl-5'-AMP. ATP + Biotin <=> Diphosphate + Biotinyl-5'-AMP (R01074, EC 6.3.4.10, 6.3.4.11, 6.3.4.15, 6.3.4.9). Catalysed by biotin---protein ligase: HLCS (129482980).
Biotinyl-5'-AMP => Holo-[carboxylase]. Biotinyl-5'-AMP + Apo-[carboxylase] <=> AMP + Holo-[carboxylase] (R05145, EC 6.3.4.10, 6.3.4.11, 6.3.4.15, 6.3.4.9). Catalysed by biotin---protein ligase: HLCS.
Biocytin => L-Lysine + Biotin. Biocytin + H2O <=> Biotin + L-Lysine (R01077, EC 3.5.1.12). Catalysed by biotinidase: BTD (129491330).

Name of this pathway: Biotin metabolism - Symphalangus syndactylus (siamang)
KEGG pathway ssyn00780
Class: Metabolism > Metabolism of cofactors and vitamins
